Organism: Homo sapiens
Evidence: text mining, prediction, high-throughput screens or automatic expansion of pathway diagrams; not curated as such by hand

Text-mined or predicted regulation:
- Transcription factors without a cited paper, each regulates transcription of [this gene product]: CEBPA, ESR1, ETS1, FOXP1, HNF4A, STAT1, TFAP2C [PAZAR, DoRothEA confidence D]; CTCF, EGR1 [ENCODE-proximal, PAZAR, DoRothEA confidence D]; E2F4 [ARACNe-GTEx, PAZAR, DoRothEA confidence D]; GTF2B, SRF, TFAP2A [ENCODE-proximal]; MBD2 [ReMap, DoRothEA confidence D]

Target: FBXW5
Identifier: Q969U6
Protein name: F-box/WD repeat-containing protein 5